# Myxoma

Organism: Mus musculus
Source: Rat Genome Database disease ontology annotations
Evidence codes: ISO sequence orthology

A benign neoplasm derived from connective tissue, consisting chiefly of polyhedral and stellate cells that are loosely embedded in a soft mucoid matrix, thereby resembling primitive mesenchymal tissue. It occurs frequently intramuscularly where it may be mistaken for a sarcoma. It appears also in the jaws and the skin. (From Stedman, 25th ed)

Genes annotated directly (1):
- Prkar1a (protein kinase, cAMP dependent regulatory, type I, alpha): ISO PMID:10973256

Further genes annotated to more specific terms (3):
Flna Myh8 Trp53

Identifier: DOID:9003253
Synonyms: Myxomas
Parent terms: is a Connective Tissue Neoplasms
Child terms with annotated genes: Carney complex (2); X-linked cardiac valvular dysplasia (1); Odontogenic Myxoma (1); Familial Atrial Myxoma (1)
